Organism: Ceratophyllum demersum
Source: MapMan bin assignment (PLAZA 5.0)

Genes assigned to this bin (2):
- CDE05G2151
- CDE11G0263

MapMan bin: Cell cycle organisation > mitosis and meiosis > sister chromatid separation > spindle assembly checkpoint machinery > mitotic checkpoint kinase (MPS1)
Identifier: 13.3.4.5.6
Parent bin: Cell cycle organisation > mitosis and meiosis > sister chromatid separation > spindle assembly checkpoint machinery
